One subsystem of EMBL GEMs Thalassobacter stenotrophicus CECT 5294, a genome-scale metabolic model of Thalassobacter stenotrophicus CECT 5294: 117 reactions and 98 genes.
The model file names no subsystems; reactions are grouped by the subsystem or pathway that their identifiers have in BiGG, VMH, KEGG or MetaCyc, so a group may be only a fragment of its pathway.

- 4-amino-4-deoxychorismate => 4-Aminobenzoate + H+ + Pyruvate in the cytosol. 4-aminobenzoate synthase (EC 4.1.3.38), encoded by WP_058122760.1.
- 4-Aminobenzoate + 6-hydroxymethyl-dihydropterin pyrophosphate => Dihydropteroate + Diphosphate in the cytosol. Dihydropteroate synthase (EC 2.5.1.15), encoded by WP_058123913.1.
- ATP + Dihydropteroate + L-Glutamate => ADP + 7,8-Dihydrofolate + H+ + Phosphate in the cytosol. Dihydrofolate synthase (EC 6.3.2.17), encoded by WP_058122177.1 or WP_058123913.1.
- 7,8-Dihydrofolate + H+ + NADPH <=> NADP+ + 5,6,7,8-Tetrahydrofolate in the cytosol. Dihydrofolate reductase (EC 1.5.1.3), no gene assigned.
- 2-Demethylmenaquinol 8 + S-Adenosyl-L-methionine => S-Adenosyl-L-homocysteine + H+ + Menaquinol 8 in the cytosol. S-adenosylmethione:2-demthylmenaquinole methyltransferase (menaquinone 8) (EC 2.1.1.163), encoded by WP_038007748.1.
- L-Aspartate + H+ => Beta-Alanine + CO2 in the cytosol. Aspartate 1-decarboxylase (EC 4.1.1.15), no gene assigned.
- Beta-Alanine + ATP + (R)-Pantoate => AMP + H+ + (R)-Pantothenate + Diphosphate in the cytosol. Pantothenate synthase (EC 6.3.2.1), encoded by WP_058124479.1.
- ATP + (R)-Pantothenate => D-4'-Phosphopantothenate + ADP + H+ in the cytosol. Pantothenate kinase (EC 2.7.1.33), encoded by WP_058124592.1.
- Dethiobiotin + 2 Sulfur <=> Biotin + Hydrogen sulfide in the cytosol. Biotin synthase (EC 2.8.1.6), no gene assigned.
- GTP + H2O => Cyclic pyranopterin monophosphate + Diphosphate in the cytosol. Cyclic pyranopterin monophosphate synthase (EC 4.1.99.18), encoded by WP_038004966.1 and WP_058122303.1.
- Cyclic pyranopterin monophosphate + Cu2+ + 2 MoaD Protein with thiocarboxylate => 5 H+ + 2 MoaD Protein with carboxylate + Molybdopterin in the cytosol. Molybdopterin synthase, encoded by WP_038006014.1 and WP_058122846.1.
- ATP + H+ + MoaD Protein with carboxylate => MoaD Protein with bound AMP + Diphosphate in the cytosol. Molybdopterin synthase sulfurylase, no gene assigned.
- IscS with bound sulfur + MoaD Protein with bound AMP + NADH => AMP + IscS sulfur acceptor protein + MoaD Protein with thiocarboxylate + NAD+ in the cytosol. MoaD sulfuration (nadh, assumed), no gene assigned.
- L-Cysteine + IscS sulfur acceptor protein => L-Alanine + IscS with bound sulfur in the cytosol. ISC Cysteine desulfuration, encoded by WP_058123902.1.
- L-Alanine + Pyridoxal 5'-phosphate => Pyridoxamine 5'-phosphate + Pyruvate in the cytosol. Alanine transaminase, encoded by WP_058123959.1.
- H2O + Pyridoxamine 5'-phosphate => Phosphate + Pyridoxamine in the cytosol. Hypothetical enyme (EC 3.1.3.74), no gene assigned.
- H2O + O2 + Pyridoxamine 5'-phosphate => Hydrogen peroxide + Ammonium + Pyridoxal 5'-phosphate in the cytosol. Pyridoxamine 5'-phosphate oxidase (EC 1.4.3.5), encoded by WP_038003490.1.
- D-Alanine + Pyridoxal 5'-phosphate => Pyridoxamine 5'-phosphate + Pyruvate in the cytosol. D-alanine transaminase, encoded by WP_058123959.1.
- ATP + H+ + Molybdopterin => Adenylated molybdopterin + Diphosphate in the cytosol. Molybdopterin adenylyltransferase (EC 2.7.7.75), encoded by WP_038005749.1.
- Molybdenum cofactor + Adenylated molybdopterin => AMP + Bis-molybdenum cofactor + Cu2+ in the cytosol. Bis-molybdenum cofactor synthase, encoded by WP_058122302.1 or WP_058124381.1.
- Bis-molybdenum cofactor + GTP + H+ => Bis-molybdopterin mono-guanine dinucleotide + Diphosphate in the cytosol. Bis-molybdopterin guanine dinucleotide synthase (single GDP), encoded by WP_058124378.1 or WP_058124379.1 or (WP_058124379.1 and WP_058124380.1).
- Bis-molybdopterin mono-guanine dinucleotide + GTP + H+ => Bis-molybdopterin guanine dinucleotide + Diphosphate in the cytosol. Bis-molybdopterin guanine dinucleotide synthase, encoded by WP_058124378.1 or WP_058124379.1 or (WP_058124379.1 and WP_058124380.1).
- 2 H+ + Molybdate + Adenylated molybdopterin => AMP + Cu2+ + H2O + Molybdenum cofactor in the cytosol. Molybdenum cofactor synthase, encoded by WP_058122302.1 or WP_058124381.1.
- D-Ribulose 5-phosphate => 3,4-dihydroxy-2-butanone 4-phosphate + Formate + H+ in the cytosol. 3,4-Dihydroxy-2-butanone-4-phosphate synthase (EC 4.1.99.12), encoded by WP_052068238.1 or WP_058123638.1.
- 4-(1-D-Ribitylamino)-5-aminouracil + 3,4-dihydroxy-2-butanone 4-phosphate => 6,7-Dimethyl-8-(1-D-ribityl)lumazine + 2 H2O + Phosphate in the cytosol. Riboflavin synthase (EC 2.5.1.78), encoded by WP_058124732.1 or (WP_038004960.1 and WP_058124732.1).
- 2 6,7-Dimethyl-8-(1-D-ribityl)lumazine => 4-(1-D-Ribitylamino)-5-aminouracil + Riboflavin in the cytosol. Riboflavin synthase (EC 2.5.1.9), encoded by WP_038004960.1 or WP_058124732.1 or (WP_038004960.1 and WP_058124732.1).
- ATP + Riboflavin => ADP + FMN + H+ in the cytosol. Riboflavin kinase (EC 2.7.1.26), encoded by WP_058122503.1.
- ATP + FMN + H+ => FAD + Diphosphate in the cytosol. FMN adenylyltransferase (EC 2.7.7.2), encoded by WP_058122503.1.
- FMN + H+ + NADH => Reduced FMN + NAD+ in the cytosol. FMN reductase (EC 1.5.1.42), encoded by WP_058122143.1.
- ATP + 1-deoxy-D-xylulose => ADP + 1-deoxy-D-xylulose 5-phosphate + H+ in the cytosol. 1-Deoxy-D-xylulose kinase (EC 2.7.1), encoded by WP_058123157.1.
- 1-deoxy-D-xylulose 5-phosphate + H+ + NADPH => 2-C-methyl-D-erythritol 4-phosphate + NADP+ in the cytosol. 1-deoxy-D-xylulose reductoisomerase (EC 1.1.1.267), encoded by WP_058122329.1.
- 2-C-methyl-D-erythritol 4-phosphate + CTP + H+ => 4-(cytidine 5'-diphospho)-2-C-methyl-D-erythritol + Diphosphate in the cytosol. 2-C-methyl-D-erythritol 4-phosphate cytidylyltransferase (EC 2.7.7.60), no gene assigned.
- 4-(cytidine 5'-diphospho)-2-C-methyl-D-erythritol + ATP => 2-phospho-4-(cytidine 5'-diphospho)-2-C-methyl-D-erythritol + ADP + H+ in the cytosol. 4-(cytidine 5'-diphospho)-2-C-methyl-D-erythritol kinase (EC 2.7.1.148), encoded by WP_058124402.1.
- 2-phospho-4-(cytidine 5'-diphospho)-2-C-methyl-D-erythritol => 2-C-methyl-D-erythritol 2,4-cyclodiphosphate + CMP in the cytosol. 2-C-methyl-D-erythritol 2,4-cyclodiphosphate synthase (EC 4.6.1.12), encoded by WP_058122657.1.
- 2-C-methyl-D-erythritol 2,4-cyclodiphosphate + NADH => 1-hydroxy-2-methyl-2-(E)-butenyl 4-diphosphate + H2O + NAD+ in the cytosol. 2C-methyl-D-erythritol 2,4 cyclodiphosphate dehydratase, encoded by WP_058122321.1.
- H+ + 1-hydroxy-2-methyl-2-(E)-butenyl 4-diphosphate + NADH => Dimethylallyl diphosphate + H2O + NAD+ in the cytosol. 1-hydroxy-2-methyl-2-(E)-butenyl 4-diphosphate reductase (dmpp) (EC 1.17.1.2), encoded by WP_038006458.1 or WP_058124421.1.
- Dimethylallyl diphosphate + Isopentenyl diphosphate => Geranyl diphosphate + Diphosphate in the cytosol. Dimethylallyltranstransferase (EC 2.5.1.1), encoded by WP_038007649.1 or WP_058122938.1 or WP_058124401.1.
- Geranyl diphosphate + Isopentenyl diphosphate => Farnesyl diphosphate + Diphosphate in the cytosol. Geranyltranstransferase (EC 2.5.1.10), encoded by WP_038007457.1 or WP_038007649.1 or WP_058122938.1 or WP_058124401.1.
- Farnesyl diphosphate + H2O + Protoheme => Heme O + Diphosphate in the cytosol. Heme O synthase (EC 2.5.1.-), encoded by WP_058124573.1.
- Farnesyl diphosphate + 5 Isopentenyl diphosphate => All-trans-Octaprenyl diphosphate + 5 Diphosphate in the cytosol. Octaprenyl pyrophosphate synthase (EC 2.5.1.90), encoded by WP_058124401.1.
- 1,4-Dihydroxy-2-naphthoate + All-trans-Octaprenyl diphosphate => 2-Demethylmenaquinone 8 + CO2 + H+ + Diphosphate in the cytosol. 1,4-dihydroxy-2-naphthoate octaprenyltransferase, no gene assigned.
- 2-Demethylmenaquinone 8 + S-Adenosyl-L-methionine => S-Adenosyl-L-homocysteine + H+ + Menaquinone 8 in the cytosol. S-adenosylmethione:2-demethylmenaquinone methyltransferase, encoded by WP_038007748.1.
- Farnesyl diphosphate + 8 Isopentenyl diphosphate => 8 Diphosphate + Undecaprenyl diphosphate in the cytosol. Undecaprenyl diphosphate synthase (EC 2.5.1, 2.5.1.31, 2.5.1.), encoded by WP_058122328.1.
- Isopentenyl diphosphate <=> Dimethylallyl diphosphate in the cytosol. Isopentenyl-diphosphate D-isomerase (EC 5.3.3.2), encoded by WP_058123501.1.
- H+ + 1-hydroxy-2-methyl-2-(E)-butenyl 4-diphosphate + NADH => H2O + Isopentenyl diphosphate + NAD+ in the cytosol. 1-hydroxy-2-methyl-2-(E)-butenyl 4-diphosphate reductase (ipdp) (EC 1.17.1.2), encoded by WP_038006458.1 or WP_058124421.1.
- 1-deoxy-D-xylulose 5-phosphate + NAD+ + O-Phospho-4-hydroxy-L-threonine => CO2 + H+ + 2 H2O + NADH + Pyridoxine 5'-phosphate + Phosphate in the cytosol. Pyridoxine 5'-phosphate synthase, encoded by WP_058123198.1 or (WP_058122471.1 and WP_058123927.1).
- O2 + Pyridoxine 5'-phosphate => Hydrogen peroxide + Pyridoxal 5'-phosphate in the cytosol. Pyridoxine 5'-phosphate oxidase (EC 1.4.3.5), encoded by WP_038003490.1.
- ATP + L-Cysteine + 1-deoxy-D-xylulose 5-phosphate + L-Tyrosine => 4-Methyl-5-(2-phosphoethyl)-thiazole + L-Alanine + AMP + CO2 + H+ + H2O + Diphosphate + 4-Hydroxy-benzyl alcohol in the cytosol. Thiazole phosphate synthesis, encoded by WP_058123300.1.
- 2-Methyl-4-amino-5-hydroxymethylpyrimidine diphosphate + 4-Methyl-5-(2-phosphoethyl)-thiazole + H+ => Diphosphate + Thiamin monophosphate in the cytosol. Thiamine-phosphate diphosphorylase (EC 2.5.1.3), encoded by WP_038006358.1 or WP_058123302.1.
- ATP + Thiamin monophosphate => ADP + Thiamine diphosphate in the cytosol. Thiamine-phosphate kinase (EC 2.7.4.16), no gene assigned.
- D-Erythrose 4-phosphate + H2O + NAD+ <=> 4-Phospho-D-erythronate + 2 H+ + NADH in the cytosol. Erythrose 4-phosphate dehydrogenase (EC 1.2.1.72), encoded by WP_058122743.1.
- 4-Phospho-D-erythronate + NAD+ <=> H+ + NADH + 2-Oxo-3-hydroxy-4-phosphobutanoate in the cytosol. Erythronate 4-phosphate (4per) dehydrogenase (EC 1.1.1.290), no gene assigned.
- L-Glutamate + 2-Oxo-3-hydroxy-4-phosphobutanoate <=> 2-Oxoglutarate + O-Phospho-4-hydroxy-L-threonine in the cytosol. O-Phospho-4-hydroxy-L-threonine:2-oxoglutarate aminotransferase (EC 2.6.1.52), no gene assigned.
- H2O + O-Phospho-4-hydroxy-L-threonine => 4-Hydroxy-L-threonine + Phosphate in the cytosol. 4-Hydroxy-L-threonine synthase (EC 4.2.3.1), encoded by WP_058124571.1.
- 4-Hydroxy-L-threonine + ATP => ADP + H+ + O-Phospho-4-hydroxy-L-threonine in the cytosol. 4-Hydroxy-L-threonine kinase (EC 2.7.1), no gene assigned.
- ATP + GDP => AMP + H+ + Guanosine 3',5'-bis(diphosphate) in the cytosol. GDP diphosphokinase (EC 2.7.6.5), encoded by WP_058122470.1.
- H2O + Guanosine 3',5'-bis(diphosphate) => GDP + Diphosphate in the cytosol. Guanosine-3',5'-bis(diphosphate) 3'-diphosphatase (EC 3.1.7.2), encoded by WP_058123845.1.
- ATP + L-Cysteine + L-Glutamate => ADP + Gamma-L-Glutamyl-L-cysteine + H+ + Phosphate in the cytosol. Gamma-glutamylcysteine synthetase (EC 6.3.2.2), no gene assigned.
- ATP + Gamma-L-Glutamyl-L-cysteine + Glycine => ADP + Reduced glutathione + H+ + Phosphate in the cytosol. Glutathione synthetase (EC 6.3.2.3), encoded by WP_058124773.1.
- Formaldehyde + Reduced glutathione <=> Hydroxymethylglutathione in the cytosol. Formaldehyde glutathione ligase (spontaneous) (EC 4.4.1.22), spontaneous (no gene).
- Hydroxymethylglutathione + NAD+ <=> S-Formylglutathione + H+ + NADH in the cytosol. Formaldehyde dehydrogenase (EC 1.1.1, 1.1.1.284), encoded by WP_058123482.1.
- S-Formylglutathione + H2O => Formate + Reduced glutathione + H+ in the cytosol. S-Formylglutathione hydralase (EC 3.1.2.12), encoded by WP_038006255.1.
- Oxidized glutathione + H+ + NADPH <=> 2 Reduced glutathione + NADP+ in the cytosol. Glutathione oxidoreductase (EC 1.8.1.7), encoded by WP_058124653.1.
- GTP + H2O => 2-Amino-4-hydroxy-6-(erythro-1,2,3-trihydroxypropyl)dihydropteridine triphosphate + Formate + H+ in the cytosol. GTP cyclohydrolase I (EC 3.5.4.16), encoded by WP_058123329.1.
- 2-Amino-4-hydroxy-6-(erythro-1,2,3-trihydroxypropyl)dihydropteridine triphosphate + H2O => Dihydroneopterin monophosphate + H+ + Diphosphate in the cytosol. Dihydroneopterin triphosphate pyrophosphatase (EC 3.6.1.67), encoded by WP_058122264.1 or WP_058122874.1 or WP_058123202.1 or WP_058123208.1 or WP_058123707.1.
- Dihydroneopterin monophosphate + H2O => Dihydroneopterin + Phosphate in the cytosol. Dihydroneopterin monophosphate dephosphorylase (EC 3.6.1.-), encoded by WP_058122264.1 or WP_058122874.1 or WP_058123208.1 or WP_058123707.1.
- Dihydroneopterin <=> 6-hydroxymethyl dihydropterin + Glycolaldehyde in the cytosol. Dihydroneopterin aldolase reversible (EC 4.1.2.25), encoded by WP_038007841.1.
- 6-hydroxymethyl dihydropterin + ATP => 6-hydroxymethyl-dihydropterin pyrophosphate + AMP + H+ in the cytosol. 6-hydroxymethyl-dihydropterin pyrophosphokinase (EC 2.7.6.3), no gene assigned.
- GTP + 3 H2O => 2,5-Diamino-6-(ribosylamino)-4-(3H)-pyrimidinone 5'-phosphate + Formate + 2 H+ + Diphosphate in the cytosol. GTP cyclohydrolase II (25drapp) (EC 3.5.4.25), encoded by WP_052068238.1 or WP_058123638.1.
- 2,5-Diamino-6-(ribosylamino)-4-(3H)-pyrimidinone 5'-phosphate + H+ + H2O => 5-Amino-6-(5'-phosphoribosylamino)uracil + Ammonium in the cytosol. Diaminohydroxyphosphoribosylaminopryrimidine deaminase (25drapp) (EC 3.5.4.26), encoded by WP_058124625.1.
- 5-Amino-6-(5'-phosphoribosylamino)uracil + H+ + NADPH => 5-Amino-6-(5'-phosphoribitylamino)uracil + NADP+ in the cytosol. 5-amino-6-(5-phosphoribosylamino)uracil reductase (EC 1.1.1.193), encoded by WP_058124625.1.
- 5-Amino-6-(5'-phosphoribitylamino)uracil + H2O => 4-(1-D-Ribitylamino)-5-aminouracil + Phosphate in the cytosol. Pyrimidine phosphatase (EC 3.1.3.-), no gene assigned.
- ATP + GTP => AMP + Guanosine 3'-diphosphate 5'-triphosphate + H+ in the cytosol. GTP diphosphokinase (EC 2.7.6.5), encoded by WP_058122470.1.
- Guanosine 3'-diphosphate 5'-triphosphate + H2O => GTP + Diphosphate in the cytosol. Guanosine 3'-diphosphate 5'-triphosphate 3'-diphosphatase (EC 3.1.7.2), encoded by WP_058123845.1.
- 4-Amino-5-hydroxymethyl-2-methylpyrimidine + ATP => 4-Amino-2-methyl-5-phosphomethylpyrimidine + ADP + H+ in the cytosol. Hydroxymethylpyrimidine kinase (ATP) (EC 2.7.1.49), encoded by WP_058123302.1.
- 4-Amino-2-methyl-5-phosphomethylpyrimidine + ATP => 2-Methyl-4-amino-5-hydroxymethylpyrimidine diphosphate + ADP in the cytosol. Phosphomethylpyrimidine kinase (EC 2.7.4.7), encoded by WP_058123302.1.
- Chorismate <=> Isochorismate in the cytosol. Isochorismate synthase (EC 5.4.4.2), no gene assigned.
- H+ + Octanoyl-ACP (n-C8:0ACP) => Acyl carrier protein + Octanoate (protein bound) in the cytosol. Lipoyl(octanoyl) transferase, encoded by WP_072936674.1.
- [4Fe-4S] iron-sulfur cluster + 2 S-Adenosyl-L-methionine + H+ + NAD+ + Octanoate (protein bound) => [2Fe-2S] iron-sulfur cluster + 2 5'-Deoxyadenosine + 2 Fe2+ + Lipoate (protein bound) + 2 L-Methionine + NADH in the cytosol. Lipoate synthase, encoded by WP_058122663.1.
- [2Fe-2S] iron-sulfur cluster + S-Adenosyl-L-methionine + Dethiobiotin => [2Fe-1S] desulfurated iron-sulfur cluster + Biotin + 5'-Deoxyadenosine + H+ + L-Methionine in the cytosol. Biotin synthase, no gene assigned.
- [2Fe-1S] desulfurated iron-sulfur cluster + ATP + H2O + SufBCD scaffold complex + SufSE with bound sulfur => ADP + 5 H+ + Phosphate + SufBCD with bound [2Fe-2S] cluster + SufSE sulfur acceptor complex in the cytosol. SUF [2Fe-2S] regeneration, encoded by WP_038003523.1 and WP_038003527.1 and WP_058123890.1 and WP_058123897.1 and WP_058123900.1.
- ATP + FADH2 + 2 Fe2+ + H2O + SufBCD with bound [2Fe-2S] cluster + 2 SufSE with bound sulfur => ADP + FAD + 7 H+ + Phosphate + SufBCD with two bound [2Fe-2S] clusters + 2 SufSE sulfur acceptor complex in the cytosol. SUF [2Fe-2S] Synthesis II, no gene assigned.
- FADH2 + 2 H+ + SufBCD with two bound [2Fe-2S] clusters => FAD + SufBCD with bound [4Fe-4S] cluster in the cytosol. SUF [4Fe-4S] Reduction, encoded by WP_038003523.1 and WP_038003527.1 and WP_058123900.1.
- 4 H+ + SufBCD with bound [4Fe-4S] cluster => [4Fe-4S] iron-sulfur cluster + SufBCD scaffold complex in the cytosol. SUF [4Fe-4S] Transfer, encoded by WP_038003523.1 and WP_038003527.1 and WP_038006524.1 and WP_058123900.1.
- L-Cysteine + SufSE sulfur acceptor complex => L-Alanine + SufSE with bound sulfur in the cytosol. SUF Cysteine desulfuration, encoded by WP_058123890.1 and WP_058123897.1.
- 4 H+ + SufBCD with bound [2Fe-2S] cluster => [2Fe-2S] iron-sulfur cluster + SufBCD scaffold complex in the cytosol. SUF [2Fe-2S] Transfer, encoded by WP_038003523.1 and WP_038003527.1 and WP_038006524.1 and WP_058123900.1.
- 5'-Deoxyadenosine + H2O => 5'-deoxyribose + Adenine in the cytosol. 5'-deoxyadenosine nuclosidase, no gene assigned.
- Fe2+ + Protoporphyrin => 2 H+ + Protoheme in the cytosol. Ferrochelatase (EC 4.99.1.1), encoded by WP_082644971.1.
- Fe2+ + Sirohydrochlorin => 3 H+ + Siroheme in the cytosol. Sirohydrochlorin ferrochelatase (EC 4.99.1.4), encoded by WP_058122221.1 or WP_058123872.1.
- 3-Methyl-2-oxobutanoate + H2O + 5,10-Methylenetetrahydrofolate => 2-Dehydropantoate + 5,6,7,8-Tetrahydrofolate in the cytosol. 3-methyl-2-oxobutanoate hydroxymethyltransferase (EC 2.1.2.11), encoded by WP_058122467.1.
- 2-Dehydropantoate + H+ + NADPH => NADP+ + (R)-Pantoate in the cytosol. 2-dehydropantoate 2-reductase (EC 1.1.1.169), encoded by WP_038002451.1 or WP_058123138.1.
- H2O + NAD+ => AMP + 2 H+ + NMN in the cytosol. NAD diphosphatase (EC 3.6.1.9), encoded by WP_038005896.1 or WP_058123868.1.
- ATP + H+ + NMN => NAD+ + Diphosphate in the cytosol. Nicotinamide-nucleotide adenylyltransferase (EC 2.7.7.18), encoded by WP_058122283.1.
- ATP + NAD+ => ADP + H+ + NADP+ in the cytosol. NAD kinase (EC 2.7.1.23), encoded by WP_058123958.1.
- ATP + Deamino-NAD+ + Ammonium => AMP + H+ + NAD+ + Diphosphate in the cytosol. NAD synthase (nh3) (EC 6.3.1.5), encoded by WP_058124518.1.
- H2O + Nicotinamide => Nicotinate + Ammonium in the cytosol. Nicotinamidase (EC 3.5.1.19), encoded by WP_082645053.1.
- ATP + H2O + Nicotinate + 5-Phospho-alpha-D-ribose 1-diphosphate => ADP + Nicotinate D-ribonucleotide + Phosphate + Diphosphate in the cytosol. Nicotinic acid mononucleotide pyrophosphorylase (EC 6.3.4.21), encoded by WP_058124412.1.
- N-((R)-4-Phosphopantothenoyl)-L-cysteine + H+ => CO2 + Pantetheine 4'-phosphate in the cytosol. Phosphopantothenoylcysteine decarboxylase (EC 4.1.1.36), encoded by WP_058124356.1.
- ATP + H+ + Pantetheine 4'-phosphate => Dephospho-CoA + Diphosphate in the cytosol. Pantetheine-phosphate adenylyltransferase (EC 2.7.7.3), encoded by WP_058123395.1.
- ATP + Dephospho-CoA => ADP + CoA + H+ in the cytosol. Dephospho-CoA kinase (EC 2.7.1.24), encoded by WP_058123514.1.
- ATP + Pyridoxal => ADP + H+ + Pyridoxal 5'-phosphate in the cytosol. Pyridoxal kinase (EC 2.7.1.35), no gene assigned.
- 2-Succinyl-6-hydroxy-2,4-cyclohexadiene-1-carboxylate => H2O + O-Succinylbenzoate in the cytosol. O-succinylbenzoate-CoA synthase (EC 4.2.1.113), no gene assigned.
- ATP + CoA + O-Succinylbenzoate => AMP + Diphosphate + O-Succinylbenzoyl-CoA in the cytosol. O-succinylbenzoate-CoA ligase (EC 6.2.1.26), encoded by WP_058122123.1.
- H+ + O-Succinylbenzoyl-CoA => 1,4-dihydroxy-2-napthoyl-CoA + H2O in the cytosol. 1,4-dihydroxy-2-napthoyl-CoA synthase, no gene assigned.
- 1,4-dihydroxy-2-napthoyl-CoA + H2O => CoA + 1,4-Dihydroxy-2-naphthoate + H+ in the cytosol. 1,4-dihydroxy-2-napthoyl-CoA thioesterase, encoded by WP_058124787.1.
- Coproporphyrinogen III + 2 H+ + O2 => 2 CO2 + 2 H2O + Protoporphyrinogen IX in the cytosol. Coproporphyrinogen oxidase (O2 required) (EC 1.3.3.3), encoded by WP_038005671.1.
- 1.5 O2 + Protoporphyrinogen IX => 3 H2O + Protoporphyrin in the cytosol. Protoporphyrinogen oxidase (aerobic) (EC 1.3.3.4), encoded by WP_058122879.1 or WP_058123517.1 or WP_058123930.1.
- 2 S-Adenosyl-L-methionine + Coproporphyrinogen III => 2 CO2 + 2 5'-Deoxyadenosine + 2 L-Methionine + Protoporphyrinogen IX in the cytosol. Oxygen Independent coproporphyrinogen-III oxidase (EC 1.3.99.22), encoded by WP_058122292.1 or WP_058123521.1.
- L-Glutamate 1-semialdehyde <=> 5-Amino-4-oxopentanoate in the cytosol. Glutamate-1-semialdehyde aminotransferase (EC 5.4.3.8), no gene assigned.
- 2 5-Amino-4-oxopentanoate => H+ + 2 H2O + Porphobilinogen in the cytosol. Porphobilinogen synthase (EC 4.2.1.24), encoded by WP_058124810.1.
- H2O + 4 Porphobilinogen => Hydroxymethylbilane + 4 Ammonium in the cytosol. Hydroxymethylbilane synthase (EC 4.3.1.8), no gene assigned.
- Hydroxymethylbilane => H2O + Uroporphyrinogen III in the cytosol. Uroporphyrinogen-III synthase (EC 4.2.1.75), encoded by WP_058124182.1.
- 2 S-Adenosyl-L-methionine + Uroporphyrinogen III => 2 S-Adenosyl-L-homocysteine + Dihydrosirohydrochlorin + H+ in the cytosol. Uroporphyrinogen methyltransferase (EC 2.1.1.107), encoded by WP_058122221.1 or WP_058123872.1 or WP_058124182.1.
- Dihydrosirohydrochlorin + NAD+ => H+ + NADH + Sirohydrochlorin in the cytosol. Sirohydrochlorin dehydrogenase (NAD) (EC 1.3.1.76), encoded by WP_058122221.1 or WP_058123872.1.
- 4 H+ + Uroporphyrinogen III => 4 CO2 + Coproporphyrinogen III in the cytosol. Uroporphyrinogen decarboxylase (uroporphyrinogen III) (EC 4.1.1.37), encoded by WP_058122900.1.
- L-Glutamyl-tRNA(Glu) + H+ + NADPH => L-Glutamate 1-semialdehyde + NADP+ + TRNA (Glu) in the cytosol. Glutamyl-tRNA reductase (EC 1.2.1.70), no gene assigned.
- ATP + L-Glutamate + TRNA (Glu) => AMP + L-Glutamyl-tRNA(Glu) + Diphosphate in the cytosol. Glutamyl-tRNA synthetase (EC 6.1.1.24), encoded by WP_058122300.1 or WP_058124051.1.

Subsystem: Cofactor and Prosthetic Group Biosynthesis